Folate Metabolism in Allochromatium vinosum DSM 180
Subsystem of EMBL GEMs Allochromatium vinosum DSM 180, a genome-scale metabolic model of Allochromatium vinosum DSM 180. It holds 8 reactions and 6 genes.
The model file names no subsystems; reactions are grouped by the subsystem or pathway that their identifiers have in BiGG, VMH, KEGG or MetaCyc, so a group may be only a fragment of its pathway.

reaction | equation | compartment | EC | gene rule | PMID
GCALDD: Glycolaldehyde dehydrogenase | Glycolaldehyde + H2O + Nicotinamide adenine dinucleotide → Glycolate + 2 H+ + Nicotinamide adenine dinucleotide - reduced | cytosol | 1.2.1.21 | - | -
HPPK: 2-amino-4-hydroxy-6-hydroxymethyldihydropteridine diphosphokinase | ATP + 2 Amino 4 hydroxy 6 hydroxymethyl 7 8 dihydropteridine → AMP + H+ + 2 Amino 4 hydroxy 6 hydroxymethyl 7 8 dihydropteridine diphosphate | cytosol | - | WP_012971095.1 | -
FOLD3: Dihydropteroate synthase | 4-Aminobenzoate + 2 Amino 4 hydroxy 6 hydroxymethyl 7 8 dihydropteridine diphosphate → Dihydropteroate + Diphosphate | cytosol | 2.5.1.15 | WP_012971320.1 | -
MTHFD: Methylenetetrahydrofolate dehydrogenase (NADP) | 5,10-Methylenetetrahydrofolate + Nicotinamide adenine dinucleotide phosphate ⇌ 5,10-Methenyltetrahydrofolate + Nicotinamide adenine dinucleotide phosphate - reduced | cytosol | 1.5.1.5 | WP_012971225.1 | -
MTHFC: Methenyltetrahydrofolate cyclohydrolase | H2O + 5,10-Methenyltetrahydrofolate ⇌ 10-Formyltetrahydrofolate + H+ | cytosol | 3.5.4.9 | WP_012971225.1 | -
THFAT: Tetrahydrofolate aminomethyltransferase | H2O + 5,10-Methenyltetrahydrofolate → 5-Formyltetrahydrofolate + H+ | cytosol | 2.1.2.10 | WP_012970977.1 | -
FOMETRi: Aminomethyltransferase | 5-Formyltetrahydrofolate + H+ → H2O + 5,10-Methenyltetrahydrofolate | cytosol | 2.1.2.10 | WP_012972071.1 | -
MTHFR3: 5 10 methylenetetrahydrofolatereductase  NADPH | 2 H+ + 5,10-Methylenetetrahydrofolate + Nicotinamide adenine dinucleotide phosphate - reduced → 5-Methyltetrahydrofolate + Nicotinamide adenine dinucleotide phosphate | cytosol | 1.5.1.20 | WP_012969560.1 | -

Genes: WP_012971320.1, WP_012972071.1, WP_012971095.1, WP_012971225.1, WP_012969560.1, WP_012970977.1